# Integrated stress response (ISR) signaling pathway - Mycoplasma cavipharyngis
KEGG pathway mcag04156
Organism: Mycoplasma cavipharyngis (Prokaryotes > Bacteria > Mycoplasmatota > Mycoplasmoides)
Derived from the reference map by orthology, which does not show that the pathway is active here.
Class: Cellular Processes > Cell growth and death

[Genes]
- MCAV_02380: tRNA-Met [K14230]
- MCAV_02470: tRNA-Met [K14230]
- MCAV_03510: Molecular chaperone protein DnaK [K04043]
- MCAV_03120: Heat shock protein 60 kDa family chaperone GroEL [K04077; EC 5.6.1.7]
